Cysteine Metabolism in Desulfotomaculum arcticum DSM 17038
Subsystem of EMBL GEMs Desulfotomaculum arcticum DSM 17038, a genome-scale metabolic model of Desulfotomaculum arcticum DSM 17038. It holds 14 reactions and 16 genes.
The model file names no subsystems; reactions are grouped by the subsystem or pathway that their identifiers have in BiGG, VMH, KEGG or MetaCyc, so a group may be only a fragment of its pathway.

reaction | equation | compartment | EC | gene rule | PMID
AMPTASECG: Alanyl aminopeptidase (cys-gly) | Cys-Gly + H2O → L-Cysteine + Glycine | cytosol | 3.4.13.18 | WP_092467642.1 or WP_092471388.1 | -
AHSERL4: Cysteine synthase  Thiosulfate | O-Acetyl-L-serine + Reduced thioredoxin + Thiosulfate ⇌ Acetate + L-Cysteine + H+ + Sulfite + Oxidized thioredoxin | cytosol | 2.5.1.47, 2.5.1.49, 4.2.99.8 | WP_092470104.1 | -
CYSDS: Cysteine Desulfhydrase | L-Cysteine + H2O → Hydrogen sulfide + Ammonium + Pyruvate | cytosol | 4.4.1.8 | WP_092472423.1 or WP_092472527.1 | -
CYSS: Cysteine synthase | O-Acetyl-L-serine + Hydrogen sulfide → Acetate + L-Cysteine + H+ | cytosol | 2.5.1.65 | WP_092470104.1 or WP_092475015.1 | -
CYSTA: Cysteine transaminase | 2-Oxoglutarate + L-Cysteine ⇌ L-Glutamate + Mercaptopyruvate | cytosol | 2.6.1.3 | WP_092470092.1 | -
CYSS_2: Cysteine synthase | O-Acetyl-L-serine + Hydrogen sulfide → Acetate + L-Cysteine | cytosol | 2.5.1.47, 2.5.1.65 | WP_092470104.1 | -
SADT2: Sulfate adenyltransferase | ATP + GTP + H2O + Sulfate → Adenosine 5'-phosphosulfate + GDP + Phosphate + Diphosphate | cytosol | 2.7.7.4 | WP_092472447.1 | -
ADSK: Adenylyl-sulfate kinase | Adenosine 5'-phosphosulfate + ATP → ADP + H+ + 3'-Phosphoadenylyl sulfate | cytosol | 2.7.1.25 | WP_092469386.1 or WP_092472247.1 or WP_092473191.1 | -
PAPSR: Phosphoadenylyl-sulfate reductase (thioredoxin) | 3'-Phosphoadenylyl sulfate + Reduced thioredoxin → 2 H+ + Adenosine 3',5'-bisphosphate + Sulfite + Oxidized thioredoxin | cytosol | 1.8.4.8 | WP_092467479.1 or WP_092475874.1 | -
BPNT: 3',5'-bisphosphate nucleotidase | H2O + Adenosine 3',5'-bisphosphate → AMP + Phosphate | cytosol | 3.1.3.7 | - | -
PAPSR2: Phosphoadenylyl-sulfate reductase (glutaredoxin) | Glutaredoxin (reduced) + 3'-Phosphoadenylyl sulfate → Glutaredoxin (oxidized) + 2 H+ + Adenosine 3',5'-bisphosphate + Sulfite | cytosol | 1.8.4.8 | WP_092474522.1 | -
SERAT: Serine O-acetyltransferase | Acetyl-CoA + L-Serine ⇌ O-Acetyl-L-serine + CoA | cytosol | 2.3.1.30 | WP_092472440.1 | -
SLCYSS: O-acetyl-L-serine sulfhydrylase | O-Acetyl-L-serine + Thiosulfate → Acetate + S-Sulfo-L-cysteine | cytosol | 2.5.1.47 | WP_092468402.1 or WP_092470104.1 | -
SCYSSL: S-sulfo-L-cysteine sulfite lyase | 2 Reduced glutathione + S-Sulfo-L-cysteine → L-Cysteine + Oxidized glutathione + H+ + Sulfite | cytosol | - | - | -

Genes: WP_092469386.1, WP_092472247.1, WP_092473191.1, WP_092470104.1, WP_092467642.1, WP_092471388.1, WP_092472423.1, WP_092472527.1, WP_092475015.1, WP_092470092.1, WP_092467479.1, WP_092475874.1, WP_092474522.1, WP_092472447.1, WP_092472440.1, WP_092468402.1